AMP biosynthesis via salvage pathway in Pseudozyma flocculosa

Class: Purine metabolism. Proteins placed by automatic annotation (unreviewed entries).

Sub-pathway: AMP from adenine
Step 1 of 1: adenine phosphoribosyltransferase (EC 2.4.2.7). Genes: PSFLO_01724 (A0A5C3EVE9)
  AMP + diphosphate = 5-phospho-alpha-D-ribose 1-diphosphate + adenine [RHEA:16609]

Sub-pathway: AMP from adenosine
Step 1 of 1: adenosine kinase (EC 2.7.1.20). Genes: PSFLO_05516 (A0A5C3F691)
  adenosine + ATP = AMP + ADP + H(+) [RHEA:20824]
